Thymidylate biosynthesis in Candidatus Competibacteraceae bacterium

Genome GCA_016699715.1 (Gammaproteobacteria); 4 of 7 orthologous groups present.

- Dcd, dCTP deaminase (COG0717; EC 3.5.4.13): IPM89_10345 (QQS53304.1, 200 aa)
- Dut, dUTP pyrophosphatase (dUTPase) (COG0756; EC 3.6.1.23): IPM89_11580 (QQS53512.1, 153 aa)
- ThyA, Thymidylate synthase (COG0207; EC 2.1.1.45): IPM89_13910 (QQS55939.1, 264 aa)
- Tmk, Thymidylate kinase (COG0125; EC 2.7.4.9): IPM89_04395 (QQS55070.1, 208 aa)
Not found in this genome: NrdD (COG1328), Dut2 (COG4508), ThyX (COG1351)
